A KEGG organism pathway
Organism: Mariniblastus fucicola (Prokaryotes > Bacteria > Planctomycetota > Mariniblastus)
Projected from a reference pathway through KEGG orthologs, so not all of it need apply to this organism.

Reaction sequence 1 (genes listed for only part of it)
Step 1: Pyruvate => (R)-2-Methylmalate. Reaction R07399. No gene is listed for this step.
Step 2: (R)-2-Methylmalate <=> 2-Methylmaleate. (R)-2-Methylmalate <=> 2-Methylmaleate + H2O (R03896, EC 4.2.1.35). Catalysed by 3-isopropylmalate/(R)-2-methylmalate dehydratase large subunit: leuC (MFFC18_10870); 3-isopropylmalate/(R)-2-methylmalate dehydratase small subunit: leuD1 (MFFC18_11060).
Step 3: 2-Methylmaleate <=> D-erythro-3-Methylmalate. 2-Methylmaleate + H2O <=> D-erythro-3-Methylmalate (R03898, EC 4.2.1.35). Catalysed by 3-isopropylmalate/(R)-2-methylmalate dehydratase large subunit: leuC; 3-isopropylmalate/(R)-2-methylmalate dehydratase small subunit: leuD1.
Step 4: D-erythro-3-Methylmalate <=> 2-Oxobutanoate. 2-Oxobutanoate + CO2 + NADH + H+ <=> D-erythro-3-Methylmalate + NAD+ (R00994, EC 1.1.1.85). Catalysed by 3-isopropylmalate dehydrogenase: leuB_1 (MFFC18_36560), leuB_2 (MFFC18_42710).

Further reactions
Pyruvate => (S)-2-Acetolactate. (S)-2-Acetolactate + CO2 <=> 2 Pyruvate (R00226, EC 2.2.1.6). Catalysed by acetolactate synthase I/II/III large subunit: ilvB (MFFC18_43910); acetolactate synthase I/III small subunit: ilvH (MFFC18_43920).
Itaconate <=> Itaconyl-CoA. ATP + Itaconate + CoA <=> ADP + Orthophosphate + Itaconyl-CoA (R02404, EC 6.2.1.5). Catalysed by succinyl-CoA synthetase alpha subunit: sucD (MFFC18_11470); succinyl-CoA synthetase beta subunit: sucC (MFFC18_11480).

Compounds on the reference map, across all species
Pyruvate; Acetyl-CoA; L-Glutamate; 2-Oxoglutarate; Acetate; Glyoxylate; Propanoyl-CoA; 2-Oxobutanoate; cis-Aconitate; Itaconate; Itaconyl-CoA; 4-Methylene-L-glutamate; (R)-Acetoin; (3S)-Citramalyl-CoA; 4-Methylene-L-glutamine; Mesaconate; 2-Methylmaleate; trans-Aconitate; (R)-2-Methylmalate; (S)-2-Methylmalate; 2-Hydroxyglutarate; Propanoyl phosphate; L-threo-3-Methylaspartate; (S)-2-Acetolactate; L-erythro-3-Methylmalyl-CoA; 2-Methylfumaryl-CoA; L-threo-3-Methylmalate; Methyloxaloacetate; D-threo-3-Methylmalate; D-erythro-3-Methylmalate; Parapyruvate; 4-Hydroxy-4-methylglutamate; 4-Methylene-2-oxoglutarate; 4-Methyl-L-glutamate; 2-Hydroxyparaconate

This pathway is C5-Branched dibasic acid metabolism - Mariniblastus fucicola.
KEGG pathway mff00660
Class: Metabolism > Carbohydrate metabolism

Related pathways
Glycolysis / Gluconeogenesis; Citrate cycle (TCA cycle); Alanine, aspartate and glutamate metabolism; Valine, leucine and isoleucine biosynthesis; Pyruvate metabolism; Propanoate metabolism; Nicotinate and nicotinamide metabolism
